Ubiquinone biosynthesis in Corynespora cassiicola Philippines

Class: Cofactor biosynthesis. Proteins placed by automatic annotation (unreviewed entries).

Member: 2-methoxy-6-polyprenyl-1,4-benzoquinol methylase (EC 2.1.1.201). Genes: COQ5 (BS50DRAFT_607219, A0A2T2P7Q0)
  a 2-methoxy-6-(all-trans-polyprenyl)benzene-1,4-diol + S-adenosyl-L-methionine = a 5-methoxy-2-methyl-3-(all-trans-polyprenyl)benzene-1,4-diol + S-adenosyl-L-homocysteine + H(+) [RHEA:28286]
Member: 4-hydroxybenzoate polyprenyltransferase (EC 2.5.1.39). Genes: BS50DRAFT_568218 (A0A2T2PD93)
  an all-trans-polyprenyl diphosphate + 4-hydroxybenzoate = a 4-hydroxy-3-(all-trans-polyprenyl)benzoate + diphosphate [RHEA:44504]
Member: 3-demethoxyubiquinol 3-hydroxylase (EC 1.14.99.60). Genes: COQ7 (BS50DRAFT_569142, A0A2T2P7K6)
  a 5-methoxy-2-methyl-3-(all-trans-polyprenyl)benzene-1,4-diol + AH2 + O2 = a 3-demethylubiquinol + A + H2O [RHEA:50908]
Member: 4-hydroxy-3-methoxy-5-polyprenylbenzoate decarboxylase (EC 4.1.1.130). Genes: COQ4 (BS50DRAFT_571602, A0A2T2NY40)
  a 4-hydroxy-3-methoxy-5-(all-trans-polyprenyl)benzoate + H(+) = a 2-methoxy-6-(all-trans-polyprenyl)phenol + CO2 [RHEA:81179]
Member: 2-methoxy-6-polyprenylphenol 4-hydroxylase (EC 1.14.15.46); 4-hydroxy-3-polyprenylbenzoate 5-hydroxylase (EC 1.14.15.45). Genes: COQ6 (BS50DRAFT_488477, A0A2T2NWC4)
  a 2-methoxy-6-(all-trans-polyprenyl)phenol + 2 reduced [2Fe-2S]-[ferredoxin] + O2 + 2 H(+) = a 2-methoxy-6-(all-trans-polyprenyl)benzene-1,4-diol + 2 oxidized [2Fe-2S]-[ferredoxin] + H2O [RHEA:81183]
  a 4-hydroxy-3-(all-trans-polyprenyl)benzoate + 2 reduced [2Fe-2S]-[ferredoxin] + O2 + 2 H(+) = a 3,4-dihydroxy-5-(all-trans-polyprenyl)benzoate + 2 oxidized [2Fe-2S]-[ferredoxin] + H2O [RHEA:81195]
Other members. Genes: BS50DRAFT_636437 (A0A2T2NFL8)
